MapMan bin: Redox homeostasis > ascorbate-based redox regulation > monodehydroascorbate reductase (MDAR)
Species: Tripterygium wilfordii
Database: MapMan bin assignment (PLAZA 5.0)
Identifier: 10.5.2
Parent bin: Redox homeostasis > ascorbate-based redox regulation

Genes assigned to this bin (3):
- TWI36G1590
- TWI53G0725
- TWI74G1646
